Organism: Zosterops hypoxanthus. Proteins placed by automatic annotation (unreviewed entries).

Member: aldose 1-epimerase (EC 5.1.3.3). Genes: Galm (ZOSHYP_R02088, A0A7L2KH54)
  alpha-D-glucose = beta-D-glucose [RHEA:10264]
  alpha-D-galactose = beta-D-galactose [RHEA:28675]
Member: hexokinase (EC 2.7.1.1); glucokinase (EC 2.7.1.2). Genes: Hk1 (ZOSHYP_R07427, A0A7L2KSL9)
  D-glucose + ATP = D-glucose 6-phosphate + ADP + H(+) [RHEA:17825]
  a D-hexose + ATP = a D-hexose 6-phosphate + ADP + H(+) [RHEA:22740]
  D-fructose + ATP = D-fructose 6-phosphate + ADP + H(+) [RHEA:16125]
Member: hexokinase (EC 2.7.1.1); glucokinase (EC 2.7.1.2). Genes: Hk2 (ZOSHYP_R13370, A0A7L2KDV9), Gck (ZOSHYP_R10672, A0A7L2KUT4)
  D-glucose + ATP = D-glucose 6-phosphate + ADP + H(+) [RHEA:17825]
  a D-hexose + ATP = a D-hexose 6-phosphate + ADP + H(+) [RHEA:22740]
  D-fructose + ATP = D-fructose 6-phosphate + ADP + H(+) [RHEA:16125]
  D-mannose + ATP = D-mannose 6-phosphate + ADP + H(+) [RHEA:11028]

Pathway: hexose metabolism (carbohydrate metabolism) in Zosterops hypoxanthus.
